One subsystem of EMBL GEMs Maribacter thermophilus HT7 2, a genome-scale metabolic model of Maribacter thermophilus HT7 2: 4 reactions and 3 genes.
The model file names no subsystems; reactions are grouped by the subsystem or pathway that their identifiers have in BiGG, VMH, KEGG or MetaCyc, so a group may be only a fragment of its pathway.

reaction | equation | compartment | EC | gene rule | PMID
Methylglyoxal synthase | Dihydroxyacetone phosphate => Methylglyoxal + Phosphate | cytosol | 4.2.3.3 | none (spontaneous) | -
Aldose reductase (methylglyoxal) | H+ + Methylglyoxal + NADPH => Acetol + NADP+ | cytosol | 1.1.1.- | WP_047247056.1 | -
Lactoylglutathione lyase | Reduced glutathione + Methylglyoxal => (R)-S-Lactoylglutathione | cytosol | 4.4.1.5 | WP_047246607.1 | -
Hydroxyacylglutathione hydrolase | H2O + (R)-S-Lactoylglutathione => Reduced glutathione + H+ + D-Lactate | cytosol | 3.1.2.6 | WP_047244968.1 | -

Genes: WP_047247056.1, WP_047244968.1, WP_047246607.1

Subsystem: Methylglyoxal Metabolism